Organism: Solanum lycopersicum
Source: MapMan bin assignment (PLAZA 5.0)

Genes assigned to this bin (2):
- CYP85A3 (cytochrome P450)
- CYP85A1 (6-deoxocastasterone oxidase)

MapMan bin: Phytohormone action > brassinosteroid > biosynthesis > 6-deoxocastasterone 6-oxidase (BR6OX)
Identifier: 11.3.1.5
Parent bin: Phytohormone action > brassinosteroid > biosynthesis
